# Chromatin organisation > DNA methylation > RNA-directed DNA methylation (RdDM) pathway > DNA methylation accessory complex (DDR) > component RDM1

Organism: Vanilla planifolia
Source: MapMan bin assignment (PLAZA 5.0)

Genes assigned to this bin (1):
- HPP92_009615

Identifier: 12.5.1.14.3
Parent bin: Chromatin organisation > DNA methylation > RNA-directed DNA methylation (RdDM) pathway > DNA methylation accessory complex (DDR)
